alpha-Linolenic acid metabolism - Streptomyces subrutilus
KEGG pathway ssub00592
Organism: Streptomyces subrutilus (Prokaryotes > Bacteria > Actinomycetota > Streptomyces)
Derived from the reference map by orthology, which does not show that the pathway is active here.
Class: Metabolism > Lipid metabolism

[Reactions]
* OPC8-CoA => trans-2-Enoyl-OPC8-CoA. OPC8-CoA + FAD <=> trans-2-Enoyl-OPC8-CoA + FADH2 (R07888, EC 1.3.3.6). Catalysed by acyl-CoA oxidase: CP968_32710.
* 3-Oxo-OPC8-CoA => OPC6-CoA. OPC6-CoA + Acetyl-CoA <=> CoA + 3-Oxo-OPC8-CoA (R07891, EC 2.3.1.16). Catalysed by acetyl-CoA acyltransferase: CP968_08255, CP968_23115, CP968_23270, CP968_24635.
* OPC6-CoA => trans-2-Enoyl-OPC6-CoA. OPC6-CoA + FAD <=> trans-2-Enoyl-OPC6-CoA + FADH2 (R07892, EC 1.3.3.6). Catalysed by acyl-CoA oxidase: CP968_32710.
* 3-Oxo-OPC6-CoA => OPC4-CoA. OPC4-CoA + Acetyl-CoA <=> CoA + 3-Oxo-OPC6-CoA (R07895, EC 2.3.1.16). Catalysed by acetyl-CoA acyltransferase: CP968_08255, CP968_23115, CP968_23270, CP968_24635.
* OPC4-CoA => trans-2-Enoyl-OPC4-CoA. OPC4-CoA + FAD <=> trans-2-Enoyl-OPC4-CoA + FADH2 (R07896, EC 1.3.3.6). Catalysed by acyl-CoA oxidase: CP968_32710.
* 3-Oxo-OPC4-CoA => (+)-7-Isojasmonic acid CoA. (+)-7-Isojasmonic acid CoA + Acetyl-CoA <=> CoA + 3-Oxo-OPC4-CoA (R07899, EC 2.3.1.16). Catalysed by acetyl-CoA acyltransferase: CP968_08255, CP968_23115, CP968_23270, CP968_24635.
